# Polyamine metabolism > polyamine conjugation

Organism: Trifolium pratense
Source: MapMan bin assignment (PLAZA 5.0)

Polyamine metabolism > polyamine conjugation > spermidine disinapoyl transferase (3):
TPR.G15583 TPR.G24937 TPR.G24969

Polyamine metabolism > polyamine conjugation > polyamine N-acetyltransferase (NATA) (1):
TPR.G13797

Identifier: 8.4
Parent bin: Polyamine metabolism
Child terms with annotated genes: Polyamine metabolism > polyamine conjugation > spermidine disinapoyl transferase (3); Polyamine metabolism > polyamine conjugation > polyamine N-acetyltransferase (NATA) (1)
